Pathway: Terpenoid backbone biosynthesis - Papaver somniferum (opium poppy)
KEGG pathway psom00900
Organism: Papaver somniferum (opium poppy) (Eukaryotes > Plants > Eudicots > Poppy family)
The steps and any description are KEGG's general ones. This genome's genes are matched to them by orthology.
Class: Metabolism > Metabolism of terpenoids and polyketides

Terpenoids, also known as isoprenoids, are a large class of natural products consisting of isoprene (C5) units. There are two biosynthetic pathways, the mevalonate pathway and the non-mevalonate pathway or the MEP/DOXP pathway, for the terpenoid building blocks: isopentenyl diphosphate (IPP) and dimethylallyl diphosphate (DMAPP). The action of prenyltransferases then generates higher-order building blocks: geranyl diphosphate (GPP), farsenyl diphosphate (FPP), and geranylgeranyl diphosphate (GGPP), which are the precursors of monoterpenoids (C10), sesquiterpenoids (C15), and diterpenoids (C20), respectively. Condensation of these building blocks gives rise to the precursors of sterols (C30) and carotenoids (C40). The MEP/DOXP pathway is absent in higher animals and fungi, but in green plants the MEP/DOXP and mevalonate pathways co-exist in separate cellular compartments. The MEP/DOXP pathway, operating in the plastids, is responsible for the formation of essential oil monoterpenes and linalyl acetate, some sesquiterpenes, diterpenes, and carotenoids and phytol. The mevalonate pathway, operating in the cytosol, gives rise to triterpenes, sterols, and most sesquiterpenes.

## C5 isoprenoid biosynthesis, non-mevalonate pathway (module M00096, complete in this genome)
Step 1: D-Glyceraldehyde 3-phosphate + Pyruvate <=> 1-Deoxy-D-xylulose 5-phosphate. Pyruvate + D-Glyceraldehyde 3-phosphate <=> 1-Deoxy-D-xylulose 5-phosphate + CO2 (R05636, EC 2.2.1.7). Catalysed by 1-deoxy-D-xylulose-5-phosphate synthase: 113289417, 113297152, 113317928, 113341010, 113350185, 113355671.
Step 2: 1-Deoxy-D-xylulose 5-phosphate => 2-C-Methyl-D-erythritol 4-phosphate. 2-C-Methyl-D-erythritol 4-phosphate + NADP+ <=> 1-Deoxy-D-xylulose 5-phosphate + NADPH + H+ (R05688, EC 1.1.1.267). Catalysed by 1-deoxy-D-xylulose-5-phosphate reductoisomerase: 113340997, 113355796.
Step 3: 2-C-Methyl-D-erythritol 4-phosphate => 4-(Cytidine 5'-diphospho)-2-C-methyl-D-erythritol. 2-C-Methyl-D-erythritol 4-phosphate + CTP <=> 4-(Cytidine 5'-diphospho)-2-C-methyl-D-erythritol + Diphosphate (R05633, EC 2.7.7.60). Catalysed by 2-C-methyl-D-erythritol 4-phosphate cytidylyltransferase: 113347268.
Step 4: 4-(Cytidine 5'-diphospho)-2-C-methyl-D-erythritol => 2-Phospho-4-(cytidine 5'-diphospho)-2-C-methyl-D-erythritol. 4-(Cytidine 5'-diphospho)-2-C-methyl-D-erythritol + ATP <=> 2-Phospho-4-(cytidine 5'-diphospho)-2-C-methyl-D-erythritol + ADP (R05634, EC 2.7.1.148). Catalysed by 4-diphosphocytidyl-2-C-methyl-D-erythritol kinase: 113307890, 113322684.
Step 5: 2-Phospho-4-(cytidine 5'-diphospho)-2-C-methyl-D-erythritol => 2-C-Methyl-D-erythritol 2,4-cyclodiphosphate. 2-Phospho-4-(cytidine 5'-diphospho)-2-C-methyl-D-erythritol <=> 2-C-Methyl-D-erythritol 2,4-cyclodiphosphate + CMP (R05637, EC 4.6.1.12). Catalysed by 2-C-methyl-D-erythritol 2,4-cyclodiphosphate synthase: 113274654, 113304116, 113304194.
Step 6: 2-C-Methyl-D-erythritol 2,4-cyclodiphosphate => 1-Hydroxy-2-methyl-2-butenyl 4-diphosphate. 2-C-Methyl-D-erythritol 2,4-cyclodiphosphate + 2 Reduced ferredoxin <=> 1-Hydroxy-2-methyl-2-butenyl 4-diphosphate + H2O + 2 Oxidized ferredoxin (R08689, EC 1.17.7.1). Catalysed by (E)-4-hydroxy-3-methylbut-2-enyl-diphosphate synthase: 113309593, 113321708. Alternatively: 1-Hydroxy-2-methyl-2-butenyl 4-diphosphate + H2O + Oxidized flavodoxin <=> 2-C-Methyl-D-erythritol 2,4-cyclodiphosphate + Reduced flavodoxin (R10859, EC 1.17.7.3). Catalysed by (E)-4-hydroxy-3-methylbut-2-enyl-diphosphate synthase: 113309593, 113321708.
Step 7: 1-Hydroxy-2-methyl-2-butenyl 4-diphosphate => Isopentenyl diphosphate. 1-Hydroxy-2-methyl-2-butenyl 4-diphosphate + 2 Reduced ferredoxin + 2 H+ <=> Isopentenyl diphosphate + 2 Oxidized ferredoxin + H2O (R05884, EC 1.17.7.4). Catalysed by 4-hydroxy-3-methylbut-2-en-1-yl diphosphate reductase: 113330580, 113357100.
Step 8: Isopentenyl diphosphate <=> Dimethylallyl diphosphate (R01123, EC 5.3.3.2). Catalysed by isopentenyl-diphosphate Delta-isomerase: 113283948, 113315229, 113334747, 113358214.

## C5 isoprenoid biosynthesis, mevalonate pathway (module M00095, complete in this genome)
Step 1: Acetyl-CoA <=> Acetoacetyl-CoA. 2 Acetyl-CoA <=> CoA + Acetoacetyl-CoA (R00238, EC 2.3.1.9). Catalysed by acetyl-CoA C-acetyltransferase: 113288169, 113297800, 113301412, 113302006.
Step 2: Acetoacetyl-CoA + Acetyl-CoA => (S)-3-Hydroxy-3-methylglutaryl-CoA. (S)-3-Hydroxy-3-methylglutaryl-CoA + CoA <=> Acetyl-CoA + H2O + Acetoacetyl-CoA (R01978, EC 2.3.3.10). Catalysed by hydroxymethylglutaryl-CoA synthase: 113274827, 113304324.
Step 3: (S)-3-Hydroxy-3-methylglutaryl-CoA => (R)-Mevalonate. (R)-Mevalonate + CoA + 2 NADP+ <=> (S)-3-Hydroxy-3-methylglutaryl-CoA + 2 NADPH + 2 H+ (R02082, EC 1.1.1.34). Catalysed by hydroxymethylglutaryl-CoA reductase (NADPH): 113279850, 113283586, 113289689, 113296423, 113299434, 113305346, 113325202, 113326281, 113343154, 113356776.
Step 4: (R)-Mevalonate => (R)-5-Phosphomevalonate. ATP + (R)-Mevalonate <=> ADP + (R)-5-Phosphomevalonate (R02245, EC 2.7.1.36). Catalysed by mevalonate kinase: 113299757, 113303572.
Step 5: (R)-5-Phosphomevalonate => (R)-5-Diphosphomevalonate. ATP + (R)-5-Phosphomevalonate <=> ADP + (R)-5-Diphosphomevalonate (R03245, EC 2.7.4.2). Catalysed by phosphomevalonate kinase: 113283244, 113356298.
Step 6: (R)-5-Diphosphomevalonate => Isopentenyl diphosphate. ATP + (R)-5-Diphosphomevalonate <=> ADP + Orthophosphate + Isopentenyl diphosphate + CO2 (R01121, EC 4.1.1.33). Catalysed by diphosphomevalonate decarboxylase: 113311043, 113323021.
Step 7: Isopentenyl diphosphate <=> Dimethylallyl diphosphate. Reaction R01123 (113283948, 113315229, 113334747, 113358214), as in step 8 of module M00096.

## C10-C20 isoprenoid biosynthesis, bacteria (module M00364, complete in this genome)
Step 1: Dimethylallyl diphosphate + Isopentenyl diphosphate => Geranyl diphosphate. Dimethylallyl diphosphate + Isopentenyl diphosphate <=> Diphosphate + Geranyl diphosphate (R01658, EC 2.5.1.1). Catalysed by farnesyl diphosphate synthase: 113288209, 113301776, 113348441, 113348916; geranylgeranyl diphosphate synthase, type II: 113272546, 113277596, 113289300, 113296315, 113346765, 113356962; geranyl diphosphate synthase: 113278689, 113279557, 113286673, 113289802, 113290110, 113293504, 113298890, 113299887, 113300602, 113307663, 113307706, 113326317.
Step 2: Geranyl diphosphate + Isopentenyl diphosphate => trans,trans-Farnesyl diphosphate. Geranyl diphosphate + Isopentenyl diphosphate <=> Diphosphate + trans,trans-Farnesyl diphosphate (R02003, EC 2.5.1.10). Catalysed by farnesyl diphosphate synthase: 113288209, 113301776, 113348441, 113348916; geranylgeranyl diphosphate synthase, type II: 113272546, 113277596, 113289300, 113296315, 113346765, 113356962.
Step 3: trans,trans-Farnesyl diphosphate + Isopentenyl diphosphate => Geranylgeranyl diphosphate. trans,trans-Farnesyl diphosphate + Isopentenyl diphosphate <=> Diphosphate + Geranylgeranyl diphosphate (R02061, EC 2.5.1.29). Catalysed by geranylgeranyl diphosphate synthase, type II: 113272546, 113277596, 113289300, 113296315, 113346765, 113356962.

## Further reactions
Isopentenyl phosphate => Isopentenyl diphosphate. ATP + Isopentenyl phosphate <=> ADP + Isopentenyl diphosphate (R10093, EC 2.7.4.26). Catalysed by isopentenyl phosphate kinase: 113299878, 113300252.
Dimethylallyl diphosphate => Isoprene. Dimethylallyl diphosphate <=> Isoprene + Diphosphate (R08199, EC 4.2.3.27). Catalysed by isoprene synthase: 113320214, 113323354, 113325331, 113344198, 113358522.
1-Hydroxy-2-methyl-2-butenyl 4-diphosphate => Dimethylallyl diphosphate. Dimethylallyl diphosphate + 2 Oxidized ferredoxin + H2O <=> 1-Hydroxy-2-methyl-2-butenyl 4-diphosphate + 2 Reduced ferredoxin + 2 H+ (R08210, EC 1.17.7.4). Catalysed by 4-hydroxy-3-methylbut-2-en-1-yl diphosphate reductase: 113330580, 113357100.
Geranyl diphosphate => all-trans-Nonaprenyl diphosphate. Geranyl diphosphate + 7 Isopentenyl diphosphate <=> all-trans-Nonaprenyl diphosphate + 7 Diphosphate (R09250, EC 2.5.1.84). Catalysed by all-trans-nonaprenyl-diphosphate synthase: 113287425, 113295653.
trans,trans-Farnesyl diphosphate => ditrans,polycis-Polyprenyl diphosphate. trans,trans-Farnesyl diphosphate + n Isopentenyl diphosphate <=> ditrans,polycis-Polyprenyl diphosphate + n Diphosphate (R05556, EC 2.5.1.87). Catalysed by ditrans,polycis-polyprenyl diphosphate synthase: 113292889, 113293068, 113301435, 113307796, 113308349, 113310807, 113326575, 113332682, 113333127, 113333128, 113338323, 113338324, 113338334, 113338443, 113339607, 113342724, 113346812, 113346813, 113347692, 113350436, 113351232, 113353422, 113353509, 113354160, 113354496.
(2E,6E)-Farnesol => trans,trans-Farnesyl phosphate. (2E,6E)-Farnesol + CTP <=> trans,trans-Farnesyl phosphate + CDP (R09849, EC 2.7.1.216). Catalysed by farnesol kinase: 113284213, 113355432.
trans,trans-Farnesyl diphosphate => S-Farnesyl protein. trans,trans-Farnesyl diphosphate + Protein-cysteine <=> S-Farnesyl protein + Diphosphate (R09844, EC 2.5.1.58). Catalysed by protein farnesyltransferase subunit beta: 113276436, 113282400; protein farnesyltransferase/geranylgeranyltransferase type-1 subunit alpha: 113316854, 113329471.
S-Farnesyl protein => Protein C-terminal S-farnesyl-L-cysteine. S-Farnesyl protein + H2O <=> Protein C-terminal S-farnesyl-L-cysteine + Peptide (R09845, EC 3.4.24.84). Catalysed by STE24 endopeptidase: 113274619, 113304217; intramembrane prenyl-peptidase: 113309743, 113323180.
Protein C-terminal S-farnesyl-L-cysteine => Protein C-terminal S-farnesyl-L-cysteine methyl ester. S-Adenosyl-L-methionine + Protein C-terminal S-farnesyl-L-cysteine <=> S-Adenosyl-L-homocysteine + Protein C-terminal S-farnesyl-L-cysteine methyl ester (R04496, EC 2.1.1.100). Catalysed by protein-S-isoprenylcysteine O-methyltransferase: 113302709, 113356093.
Protein C-terminal S-farnesyl-L-cysteine methyl ester => Protein C-terminal S-farnesyl-L-cysteine. Protein C-terminal S-farnesyl-L-cysteine + Methanol <=> Protein C-terminal S-farnesyl-L-cysteine methyl ester + H2O (R09846, EC 3.1.1.-). Catalysed by prenylcysteine alpha-carboxyl methylesterase: 113275661, 113281947, 113298461, 113303009.
Farnesylcysteine => 2-trans,6-trans-Farnesal. Farnesylcysteine + Oxygen + H2O <=> 2-trans,6-trans-Farnesal + L-Cysteine + Hydrogen peroxide (R09562, EC 1.8.3.5, 1.8.3.6). Catalysed by prenylcysteine oxidase / farnesylcysteine lyase: 113356270.
(2E,6E)-Farnesol <=> 2-trans,6-trans-Farnesal. (2E,6E)-Farnesol + NAD+ <=> 2-trans,6-trans-Farnesal + NADH + H+ (R10412, EC 1.1.1.354). Catalysed by NAD+-dependent farnesol dehydrogenase: 113346636, 113356818.
Geranylgeranyl diphosphate => Phytyl diphosphate. Geranylgeranyl diphosphate + 3 H+ + 3 NADPH <=> Phytyl diphosphate + 3 NADP+ (R02063, EC 1.3.1.83). Catalysed by geranylgeranyl diphosphate/geranylgeranyl-bacteriochlorophyllide a reductase: 113280589, 113303555, 113317764, 113333991.
Geranylgeranyl diphosphate => all-trans-Nonaprenyl diphosphate. Geranylgeranyl diphosphate + 5 Isopentenyl diphosphate <=> all-trans-Nonaprenyl diphosphate + 5 Diphosphate (R09251, EC 2.5.1.85). Catalysed by all-trans-nonaprenyl-diphosphate synthase: 113287425, 113295653.

## Compounds on the reference map, across all species
Pyruvate; Acetyl-CoA; D-Glyceraldehyde 3-phosphate; Isopentenyl diphosphate; Dimethylallyl diphosphate; Acetoacetyl-CoA; Geranyl diphosphate; Geranylgeranyl diphosphate; (S)-3-Hydroxy-3-methylglutaryl-CoA; (R)-Mevalonate; trans,trans-Farnesyl diphosphate; (R)-5-Phosphomevalonate; (2E,6E)-Farnesol; (R)-5-Diphosphomevalonate; all-trans-Hexaprenyl diphosphate; cis-1,4-Polyisoprene; 2-trans,6-trans-Farnesal; all-trans-Nonaprenyl diphosphate; all-trans-Octaprenyl diphosphate; all-trans-Heptaprenyl diphosphate; all-trans-Pentaprenyl diphosphate; Protein C-terminal S-farnesyl-L-cysteine; di-trans,poly-cis-Undecaprenyl diphosphate; Protein C-terminal S-farnesyl-L-cysteine methyl ester; Phytyl diphosphate; ditrans,polycis-Polyprenyl diphosphate; Polyprenol; 2-C-Methyl-D-erythritol 4-phosphate; 4-(Cytidine 5'-diphospho)-2-C-methyl-D-erythritol; 2-Phospho-4-(cytidine 5'-diphospho)-2-C-methyl-D-erythritol; 1-Deoxy-D-xylulose 5-phosphate; 2-C-Methyl-D-erythritol 2,4-cyclodiphosphate; 1-Hydroxy-2-methyl-2-butenyl 4-diphosphate; Isoprene; 2-cis,6-trans-Farnesyl diphosphate; all-trans-Decaprenyl diphosphate; trans,octacis-Decaprenyl diphosphate; Farnesylcysteine; 2-cis,6-cis-Farnesyl diphosphate; tritrans,heptacis-Undecaprenyl diphosphate; trans,polycis-Polyprenyl diphosphate; S-Farnesyl protein; trans,trans-Farnesyl phosphate; Isopentenyl phosphate; (R)-Mevalonate 3-phosphate; (R)-Mevalonate 3,5-bisphosphate; trans-Anhydromevalonate 5-phosphate

## Modules complete in this genome
C10-C20 isoprenoid biosynthesis, bacteria (M00364)
C10-C20 isoprenoid biosynthesis, plants (M00366)
C5 isoprenoid biosynthesis, mevalonate pathway (M00095)
C5 isoprenoid biosynthesis, non-mevalonate pathway (M00096)

## Related pathways
Glycolysis / Gluconeogenesis; Steroid biosynthesis; Ubiquinone and other terpenoid-quinone biosynthesis; Cysteine and methionine metabolism; N-Glycan biosynthesis; Monoterpenoid biosynthesis; Diterpenoid biosynthesis; Carotenoid biosynthesis; Zeatin biosynthesis; Sesquiterpenoid and triterpenoid biosynthesis
